Class A/1 (Rhodopsin-like receptors)

Organism: Saccharomyces cerevisiae
Source: Reactome R-SCE-373076; GO: G protein-coupled receptor signaling pathway (GO:0007186)

Inferred computationally, by protein orthology, from the curated human pathway; names of forms and residue numbers follow that pathway's proteins.

References, PMID: 16902930, 12429062

Parent pathway: GPCR ligand binding
Child pathways:
- Lysosphingolipid and LPA receptors

Members (sub-pathways included) (2): DPP1, LPP1